Organism: Populus trichocarpa
Source: PlantGSEA

Genes (2):
Potri.004G066000 Potri.017G071100

Set: KEGG_20S_PROTEASOME_SUBUNIT_BETA_2
20S proteasome subunit beta 2
